Regulon: Oropetium_20150105_08756 targets
Species: Oropetium thomaeum
Database: PlantRegMap
Method: promoter motif matches that lie in conserved elements or pass the FunTFBS conservation filter

Targets with a functional binding site (FunTFBS) (11):
Oropetium_20150105_07595, Oropetium_20150105_05555, Oropetium_20150105_26640, Oropetium_20150105_24343, Oropetium_20150105_20914, Oropetium_20150105_22942, Oropetium_20150105_10489, Oropetium_20150105_09890, Oropetium_20150105_27803, Oropetium_20150105_10123, Oropetium_20150105_00837

Targets with a motif in a conserved element (22):
Oropetium_20150105_00103, Oropetium_20150105_01357, Oropetium_20150105_01965, Oropetium_20150105_02086, Oropetium_20150105_02418, Oropetium_20150105_03884, Oropetium_20150105_07217, Oropetium_20150105_08105, Oropetium_20150105_08194, Oropetium_20150105_08911, Oropetium_20150105_09171, Oropetium_20150105_09919, Oropetium_20150105_11581, Oropetium_20150105_13199, Oropetium_20150105_14650, Oropetium_20150105_16362, Oropetium_20150105_19762, Oropetium_20150105_20825, Oropetium_20150105_22903, Oropetium_20150105_25445, Oropetium_20150105_25813, Oropetium_20150105_27315
